Valine, leucine and isoleucine biosynthesis - Stygiolobus azoricus
KEGG pathway sazo00290
Organism: Stygiolobus azoricus (Prokaryotes > Archaea > Thermoproteota > Stygiolobus)
Derived from the reference map by orthology, which does not show that the pathway is active here.
Class: Metabolism > Amino acid metabolism

Leucine biosynthesis, 2-oxoisovalerate => 2-oxoisocaproate (module M00432, complete in this genome)
1) 3-Methyl-2-oxobutanoic acid + Acetyl-CoA => alpha-Isopropylmalate. alpha-Isopropylmalate + CoA <=> Acetyl-CoA + 3-Methyl-2-oxobutanoic acid + H2O (R01213, EC 2.3.3.13). Catalysed by 2-isopropylmalate synthase: lysS (D1868_04305), D1868_07870, D1868_08950.
2) alpha-Isopropylmalate <=> (2R,3S)-3-Isopropylmalate. alpha-Isopropylmalate <=> 2-Isopropylmaleate + H2O (R03968, EC 4.2.1.33). Catalysed by 3-isopropylmalate/(R)-2-methylmalate dehydratase large subunit: D1868_01140; 3-isopropylmalate/(R)-2-methylmalate dehydratase small subunit: D1868_01135. Then: (2R,3S)-3-Isopropylmalate <=> 2-Isopropylmaleate + H2O (R04001, EC 4.2.1.33). Catalysed by 3-isopropylmalate/(R)-2-methylmalate dehydratase large subunit: D1868_01140; 3-isopropylmalate/(R)-2-methylmalate dehydratase small subunit: D1868_01135.
3) (2R,3S)-3-Isopropylmalate => 4-Methyl-2-oxopentanoate. (2R,3S)-3-Isopropylmalate + NAD+ <=> (2S)-2-Isopropyl-3-oxosuccinate + NADH + H+ (R04426, EC 1.1.1.85). Catalysed by 3-isopropylmalate dehydrogenase: D1868_02210. Then: 4-Methyl-2-oxopentanoate + CO2 <=> (2S)-2-Isopropyl-3-oxosuccinate (R01652). Non-enzymatic.

Valine/isoleucine biosynthesis, pyruvate => valine / 2-oxobutanoate => isoleucine (module M00019, partly present)
1) Pyruvate => (S)-2-Acetolactate. (S)-2-Acetolactate + CO2 <=> 2 Pyruvate (R00226, EC 2.2.1.6). Catalysed by acetolactate synthase I/II/III large subunit: D1868_05180, D1868_07670.
2) (S)-2-Acetolactate <=> 3-Hydroxy-3-methyl-2-oxobutanoic acid (R05071, EC 1.1.1.86). Catalysed by ketol-acid reductoisomerase: ilvC (D1868_05170).
3) 3-Hydroxy-3-methyl-2-oxobutanoic acid <=> (R)-2,3-Dihydroxy-3-methylbutanoate. (R)-2,3-Dihydroxy-3-methylbutanoate + NADP+ <=> 3-Hydroxy-3-methyl-2-oxobutanoic acid + NADPH + H+ (R04440, EC 1.1.1.86). Catalysed by ketol-acid reductoisomerase: ilvC.
Alternative to steps 2-3: (S)-2-Acetolactate => (R)-2,3-Dihydroxy-3-methylbutanoate. (R)-2,3-Dihydroxy-3-methylbutanoate + NADP+ <=> (S)-2-Acetolactate + NADPH + H+ (R04439, EC 1.1.1.86). Catalysed by ketol-acid reductoisomerase: ilvC.
4) (R)-2,3-Dihydroxy-3-methylbutanoate => 3-Methyl-2-oxobutanoic acid. (R)-2,3-Dihydroxy-3-methylbutanoate <=> 3-Methyl-2-oxobutanoic acid + H2O (R04441, EC 4.2.1.9). Catalysed by dihydroxy-acid dehydratase: ilvD (D1868_09090).
5) 3-Methyl-2-oxobutanoic acid => L-Valine. Reaction R01214. No gene is listed for this step.
6) New starting compound: 2-Oxobutanoate => (S)-2-Aceto-2-hydroxybutanoate. Pyruvate + 2-Oxobutanoate <=> (S)-2-Aceto-2-hydroxybutanoate + CO2 (R08648, EC 2.2.1.6). Catalysed by acetolactate synthase I/II/III large subunit: D1868_05180, D1868_07670.
7) (S)-2-Aceto-2-hydroxybutanoate <=> (R)-3-Hydroxy-3-methyl-2-oxopentanoate (R05069, EC 1.1.1.86). Catalysed by ketol-acid reductoisomerase: ilvC.
8) (R)-3-Hydroxy-3-methyl-2-oxopentanoate <=> (R)-2,3-Dihydroxy-3-methylpentanoate. (R)-2,3-Dihydroxy-3-methylpentanoate + NADP+ <=> (R)-3-Hydroxy-3-methyl-2-oxopentanoate + NADPH + H+ (R05068, EC 1.1.1.86). Catalysed by ketol-acid reductoisomerase: ilvC.
9) (R)-2,3-Dihydroxy-3-methylpentanoate => (S)-3-Methyl-2-oxopentanoic acid. (R)-2,3-Dihydroxy-3-methylpentanoate <=> (S)-3-Methyl-2-oxopentanoic acid + H2O (R05070, EC 4.2.1.9). Catalysed by dihydroxy-acid dehydratase: ilvD.
10) (S)-3-Methyl-2-oxopentanoic acid => L-Isoleucine. Reaction R02199. No gene is listed for this step.

Isoleucine biosynthesis, pyruvate => 2-oxobutanoate (module M00535, partly present)
1) Pyruvate => (R)-2-Methylmalate. Reaction R07399. No gene is listed for this step.
2) (R)-2-Methylmalate => 2-Methylmaleate. (R)-2-Methylmalate <=> 2-Methylmaleate + H2O (R03896, EC 4.2.1.35). Catalysed by 3-isopropylmalate/(R)-2-methylmalate dehydratase large subunit: D1868_01140; 3-isopropylmalate/(R)-2-methylmalate dehydratase small subunit: D1868_01135.
3) 2-Methylmaleate => D-erythro-3-Methylmalate. 2-Methylmaleate + H2O <=> D-erythro-3-Methylmalate (R03898, EC 4.2.1.35). Catalysed by 3-isopropylmalate/(R)-2-methylmalate dehydratase large subunit: D1868_01140; 3-isopropylmalate/(R)-2-methylmalate dehydratase small subunit: D1868_01135.
4) D-erythro-3-Methylmalate => 2-Oxobutanoate. 2-Oxobutanoate + CO2 + NADH + H+ <=> D-erythro-3-Methylmalate + NAD+ (R00994, EC 1.1.1.85). Catalysed by 3-isopropylmalate dehydrogenase: D1868_02210.

Further reactions
L-Threonine => 2-Oxobutanoate. L-Threonine <=> 2-Oxobutanoate + Ammonia (R00996, EC 4.3.1.19). Catalysed by threonine dehydratase: D1868_01810.

Modules complete in this genome
Leucine biosynthesis, 2-oxoisovalerate => 2-oxoisocaproate (M00432)
